Methionine biosynthesis II

Organism: Galdieria sulphuraria
Source: Plant Reactome R-GSU-1119400; GO: L-methionine biosynthetic process (GO:0071265)

Inferred computationally, by protein orthology, from the curated rice pathway; names of forms and residue numbers follow that pathway's proteins.

Parent pathway: Amino acid biosynthesis

Steps:

(1) 5-methyltetrahydropteroyltriglutamate--homocysteine S-methyltransferase
Reaction: LHCYS + 5-methyltetrahydropteroyltri-L-glutamate -> L-Met + tetrahydropteroyltri-L-glutamate
Location: cytosol
Catalysed by: Gasu_34920, 5-methyltetrahydropteroyltriglutamate-homocysteine S-methyltransferase activity (EC 2.1.1.14)
Where:
  LHCYS = L-homocysteine
  5-methyltetrahydropteroyltri-L-glutamate = 5-methyltetrahydropteroyltri-L-glutamic acid
  L-Met = L-methionine zwitterion
  tetrahydropteroyltri-L-glutamate = tetrahydropteroyltri-L-glutamic acid
Follows, from another pathway: Adenosylhomocysteinase (in S-adenosyl-L-methionine cycle)
Leads on, in another pathway, to: Methionine adenosyltransferase (in Methionine salvage pathway)

Members (1): Gasu_34920